Pyruvate fermentation in Thermophilibacter immobilis

Class: Fermentation. Proteins placed by automatic annotation (unreviewed entries).

Sub-pathway: formate from pyruvate
Step 1 of 1: formate C-acetyltransferase (EC 2.3.1.54). Genes: pflB (INP52_02840, A0A7S7M9G1), pflB (INP52_05055, A0A7S7RTQ3)
  formate + acetyl-CoA = pyruvate + CoA [RHEA:11844]
